Urea cycle in Tuber magnatum

Class: Nitrogen metabolism. Proteins placed by automatic annotation (unreviewed entries).

Sub-pathway: L-ornithine and urea from L-arginine
Step 1 of 1: arginase (EC 3.5.3.1). Genes: C7212DRAFT_331156 (A0A317SK88)
  L-arginine + H2O = urea + L-ornithine [RHEA:20569]
